# Exopolysaccharide biosynthesis - Acidaminococcus intestini
KEGG pathway ain00543
Organism: Acidaminococcus intestini (Prokaryotes > Bacteria > other Bacillota > Acidaminococcus)
Derived from the reference map by orthology, which does not show that the pathway is active here.
Class: Metabolism > Glycan biosynthesis and metabolism

Genes
* Acin_1797: glycosyl transferase [K02851; EC 2.7.8.33, 2.7.8.35]
